Gluconeogenesis in Microvirga vignae

Class: Carbohydrate biosynthesis. Proteins placed by automatic annotation (unreviewed entries).

Member: glucose-6-phosphate isomerase (EC 5.3.1.9). Genes: pgi (AA309_21165, A0A0H1R875)
  alpha-D-glucose 6-phosphate = beta-D-fructose 6-phosphate [RHEA:11816]
Member: triose-phosphate isomerase (EC 5.3.1.1). Genes: tpiA (AA309_01580, A0A0H1RIA2)
  D-glyceraldehyde 3-phosphate = dihydroxyacetone phosphate [RHEA:18585]
Member: phosphoenolpyruvate carboxykinase (ATP) (EC 4.1.1.49). Genes: pckA (AA309_06540, A0A0H1RGG3)
  oxaloacetate + ATP = phosphoenolpyruvate + ADP + CO2 [RHEA:18617]
